Target: Tox4
Organism: Mus musculus (translated from human by orthology)
Evidence: text mining, prediction, high-throughput screens or automatic expansion of pathway diagrams; not curated as such by hand
Identifier: Q8BU11
Protein name: TOX high mobility group box family member 4

Text-mined or predicted regulation:
1. Transcription factors without a cited paper, each regulates transcription of Tox4: Ctcf [ENCODE-proximal, PAZAR, DoRothEA confidence D]; Ets1, Foxa1, Foxp1, Hnf4a [PAZAR, DoRothEA confidence D]; Fos [ENCODE-distal]; Tal1 [HOCOMOCO, PAZAR, DoRothEA confidence C]